MapMan bin: Protein modification > phosphorylation > protein serine/threonine phosphatase superfamily > PPM/PP2C Mn/Mg-dependent phosphatase families > clade C phosphatase
Species: Triticum turgidum
Database: MapMan bin assignment (PLAZA 5.0)
Identifier: 18.4.25.2.3
Parent bin: Protein modification > phosphorylation > protein serine/threonine phosphatase superfamily > PPM/PP2C Mn/Mg-dependent phosphatase families

Genes assigned to this bin (7):
TRITD1Av1G006720, TRITD2Bv1G145660, TRITD1Bv1G008190, TRITD5Av1G233200, TRITD2Av1G177460, TRITD4Bv1G203890, TRITD6Av1G168120
